Sulfur metabolism in Rudanella lutea DSM 19387
Subsystem of AGORA2 Rudanella lutea DSM 19387, a genome-scale metabolic model of Rudanella lutea DSM 19387, version 2.01. It holds 6 reactions and 15 genes.

1. Adenosine phosphosulfate reductase (Menaquinol), EC 1.8.4.8
   Menaquinol 8 + Phosphoadenosine phosphosulfate -> 2 H+ + Menaquinone 8 + adenosine 3,5-bismonophosphate(4-) + Sulfite  (cytosol)
   Genes: 1089547.3.1437_12.peg

2. Sulfite reductase (ferredoxin), EC 1.8.7.1
   3 Oxidized ferredoxin + 3 H2O + Hydrogen sulfide <-> 3 Reduced ferredoxin + 2 H+ + Sulfite  (cytosol)
   Genes: g.29244.CDS.1020

3. Thiosulfate thiol sulfurtransferase
   2 Reduced glutathione + thiosulfate(2-) <-> Oxidized glutathione + Hydrogen sulfide + Sulfite  (cytosol)
   Genes: g.29244.CDS.1928 or g.29244.CDS.3093 or g.29244.CDS.3857 or g.29244.CDS.1226 or g.29244.CDS.1905 or g.29244.CDS.1758

4. Sulfate adenyltransferase, EC 2.7.7.4
   ATP + GTP + H2O + sulfate -> 5-adenylyl sulfate(2-) + GDP + phosphate + Diphosphate  (cytosol)
   Genes: 1089547.3.peg.1438 or 1089547.3.peg.1439

5. AMP,sulfite:thioredoxin-disulfide oxidoreductase(adenosine-5-phosphosulfate-forming), EC 1.8.4.10
   H2O + Phosphoadenosine phosphosulfate + Reduced thioredoxin -> AMP + 2 H+ + phosphate + Sulfite + Oxidized thioredoxin  (cytosol)
   Genes: g.29244.CDS.1820 and g.29244.CDS.1820

6. Thioredoxin reductase (EC 1.8.1.9)
   H+ + NADPH + Oxidized thioredoxin <-> NADP+ + Reduced thioredoxin  (cytosol)
   Genes: g.29244.CDS.2400 or g.29244.CDS.3697 or g.29244.CDS.2321 or g.29244.CDS.5107

Genes: 1089547.3.1437_12.peg, g.29244.CDS.1020, g.29244.CDS.1820, 1089547.3.peg.1438, 1089547.3.peg.1439, g.29244.CDS.2400, g.29244.CDS.3697, g.29244.CDS.2321, g.29244.CDS.5107, g.29244.CDS.1928, g.29244.CDS.3093, g.29244.CDS.3857, g.29244.CDS.1226, g.29244.CDS.1905, g.29244.CDS.1758